EMBL GEMs Marinobacter nitratireducens AK21: Folate Metabolism
Organism: Marinobacter nitratireducens AK21
10 reactions and 8 genes.
The model file names no subsystems; reactions are grouped by the subsystem or pathway that their identifiers have in BiGG, VMH, KEGG or MetaCyc, so a group may be only a fragment of its pathway.

reaction | equation | compartment | EC | gene rule | PMID
DHFOR2: Dihydrofolate reductase | 7,8-Dihydrofolate + NADP+ <=> NADPH + Folate | cytosol | - | WP_036131896.1 | -
GCALDD: Glycolaldehyde dehydrogenase | Glycolaldehyde + H2O + NAD+ => Glycolate + 2 H+ + NADH | cytosol | 1.2.1.21 | - | -
HPPK: 2-amino-4-hydroxy-6-hydroxymethyldihydropteridine diphosphokinase | ATP + 2 Amino 4 hydroxy 6 hydroxymethyl 7 8 dihydropteridine => AMP + H+ + 2 Amino 4 hydroxy 6 hydroxymethyl 7 8 dihydropteridine diphosphate | cytosol | - | WP_036134331.1 | -
FOLD3: Dihydropteroate synthase | 4-Aminobenzoate + 2 Amino 4 hydroxy 6 hydroxymethyl 7 8 dihydropteridine diphosphate => Dihydropteroate + Diphosphate | cytosol | 2.5.1.15 | WP_036132369.1 | -
MTHFD: Methylenetetrahydrofolate dehydrogenase (NADP) | 5,10-Methylenetetrahydrofolate + NADP+ <=> 5,10-Methenyltetrahydrofolate + NADPH | cytosol | 1.5.1.5 | WP_036128464.1 | -
MTHFC: Methenyltetrahydrofolate cyclohydrolase | H2O + 5,10-Methenyltetrahydrofolate <=> 10-Formyltetrahydrofolate + H+ | cytosol | 3.5.4.9 | WP_036128464.1 | -
FTHFD: Formyltetrahydrofolate deformylase | 10-Formyltetrahydrofolate + H2O => Formate + H+ + 5,6,7,8-Tetrahydrofolate | cytosol | 3.5.1.10 | WP_036129441.1 | -
THFAT: Tetrahydrofolate aminomethyltransferase | H2O + 5,10-Methenyltetrahydrofolate => 5-Formyltetrahydrofolate + H+ | cytosol | 2.1.2.10 | WP_036134687.1 | -
FOMETRi: Aminomethyltransferase | 5-Formyltetrahydrofolate + H+ => H2O + 5,10-Methenyltetrahydrofolate | cytosol | 2.1.2.10 | WP_036132582.1 | -
MTHFD2i: Methylenetetrahydrofolate dehydrogenase  NAD | 5,10-Methylenetetrahydrofolate + NAD+ => 5,10-Methenyltetrahydrofolate + NADH | cytosol | 1.5.1.15 | WP_036130975.1 | -